Heme O biosynthesis in Acinetobacter higginsii

Class: Porphyrin-containing compound metabolism. Proteins placed by automatic annotation (unreviewed entries).

Sub-pathway: heme O from protoheme
Step 1 of 1: heme o synthase (EC 2.5.1.141). Genes: cyoE (F902_03096, N9TI92)
  heme b + (2E,6E)-farnesyl diphosphate + H2O = Fe(II)-heme o + diphosphate [RHEA:28070]
